MapMan bin: Amino acid metabolism > degradation > gamma-aminobutyrate (GABA) > gamma-aminobutyric acid pyruvate transaminase
Species: Lotus japonicus
Database: MapMan bin assignment (PLAZA 5.0)
Identifier: 4.2.2.1
Parent bin: Amino acid metabolism > degradation > gamma-aminobutyrate (GABA)

Genes assigned to this bin (1):
- Lj3g0000609
